Pentose and glucuronate interconversions in Hyphomicrobium sp. (strain MC1)
Subsystem of Path2Models BMID000000141184, a genome-scale metabolic model of Hyphomicrobium sp. (strain MC1). It holds 3 reactions and 6 genes.
The model assigns no subsystems; reactions are grouped by the KEGG pathway of their KEGG reaction, so a group may be only a fragment of its pathway. Arrows are two-way because the pipeline did not curate directions.

- D-xylulose 5-phosphate(2-) ⇌ D-ribulose 5-phosphate(2-) in the intracellular. D-Ribulose-5-phosphate 3-epimerase (EC 5.1.3.1), encoded by HYPMC_4371 or MetaCyc_GJ7O_4382_MONOMER. KEGG R01529.
- H(+) + diphosphate(3-) + UDP-D-glucose(2-) ⇌ H(+) + UTP (3-) + alpha-D-glucose 1-phosphate(2-) in the intracellular. UTP:alpha-D-glucose-1-phosphate uridylyltransferase (EC 2.7.7.9), encoded by HYPMC_0740 or MetaCyc_GJ7O_737_MONOMER. KEGG R00289.
- H2O + UDP-D-glucose(2-) + 2 NAD(+) ⇌ 3 H(+) + 2 NADH(2-) + UDP-alpha-D-glucuronate(3-) in the intracellular. UDP-glucose:NAD+ 6-oxidoreductase (EC 1.1.1.22), encoded by HYPMC_4296 or MetaCyc_GJ7O_4307_MONOMER. KEGG R00286.